Organism: Elaeophora elaphi. Proteins placed by automatic annotation (unreviewed entries).

Other members. Genes: A0A0R3RXZ8

Pathway: L-cysteine biosynthesis (amino-acid biosynthesis) in Elaeophora elaphi.
